# Protein homeostasis > protein quality control > ER Quality Control (ERQC) machinery

Organism: Aegilops tauschii
Source: MapMan bin assignment (PLAZA 5.0)

Protein homeostasis > protein quality control > ER Quality Control (ERQC) machinery > calnexin/calreticulin chaperone system (8):
AET6Gv20266400 AET1Gv20386100 AET5Gv21138700 AET6Gv20767500 AET3Gv20890000 AET1Gv20313700 AET2Gv21192500 AET3Gv20723500

Protein homeostasis > protein quality control > ER Quality Control (ERQC) machinery > BiP chaperone system (10):
AET1Gv20263400, AET1Gv20297000, AET1Gv20297400, AET3Gv20005900, AET3Gv21259700, AET5Gv20688500, AET6Gv20699100, AET7Gv20415800, AET7Gv20820400, AET7Gv21120800

Identifier: 19.1.1
Parent bin: Protein homeostasis > protein quality control
Child terms with annotated genes: Protein homeostasis > protein quality control > ER Quality Control (ERQC) machinery > calnexin/calreticulin chaperone system (8); Protein homeostasis > protein quality control > ER Quality Control (ERQC) machinery > BiP chaperone system (10)
